GDP-L-fucose biosynthesis via de novo pathway in Gossypium laxum

Class: Nucleotide-sugar biosynthesis. Proteins placed by automatic annotation (unreviewed entries).

Sub-pathway: GDP-L-fucose from GDP-alpha-D-mannose
Step 2 of 2: GDP-L-fucose synthase (EC 1.1.1.271). Genes: Golax_006864 (A0A7J9A526)
  GDP-beta-L-fucose + NADP(+) = GDP-4-dehydro-alpha-D-rhamnose + NADPH + H(+) [RHEA:18885]
